Organism: Mus musculus (translated from human by orthology)

Regulation collected from pathway and interaction resources:
Tbk1 (Serine/threonine-protein kinase TBK1) activates [this gene product] [BioGRID, Cui2007, HINT, HPRD, InnateDB, IntAct, KEGG, KEGG-MEDICUS, Lit-BM-17, Macrophage, PhosphoNetworks, PhosphoPoint, PhosphoSite, REACH, RLIMS-P, SIGNOR, SPIKE, Sparser, Wang, iPTMnet, phosphoELM; PMID 33637958, 12692549, 12702806, 14679297, 15367631, 15695821, 15749911, 15841462, 16155125, 16281057, 17018283, 17599067, 18583960, 18818105, 19153231, 19380580, 19656901, 20628368, 21903422, 22072751, 23028469, 24807708, 25636800, 25803835, 28346439, 16394098, 14703513, 17526488, 9463386, 18636086, 22079989, 22388039, 15210742, 16127453, 16199137, 16625202, 16914100, 17618271, 17706453, 9566918, 12524442, 16306043, 16699525, 18356163, 18440553, 19893624, 20170763, 22810896, 23478265, 24056301, 24371060, 24396068, 26811330, 27125670, 28618271, 30496178, 30842273, 32351706, 33411856, 33990776, 34379517, 19211767, 20532218, 22750291, 22904301, 23746807, 24549848, 27548204, 28159912, 29800227, 31882361, 33476576, 33640867, 33710283, 33976210, 24622840, 16380379]
Ikbke (Inhibitor of nuclear factor kappa-B kinase subunit epsilon) activates [this gene product] [BEL-Large-Corpus, Cui2007, HINT, HPRD, InnateDB, KEGG, Macrophage, PhosphoPoint, PhosphoSite, REACH, SIGNOR, SPIKE, Sparser, Wang, iPTMnet, phosphoELM; PMID 12692549, 12702806, 14679297, 15367631, 16281057, 18818105, 19153231, 19380580, 22072751, 28346439, 15695821, 24396068, 14703513, 17526488, 9463386, 15210742, 16127453, 16199137, 16625202, 16914100, 17706453, 9566918, 15212693, 18440553, 20532218, 24722368, 29800227, 16380379]
Ifnb1 (Interferon beta) acts on [this gene product] [HINT, REACH; PMID 10848607, 15664995, 16984921, 17035306, 17560375, 18781139, 19152337, 19349300, 20581830, 22750291]
Ikbkb activates [this gene product] [PhosphoSite, Wang, iPTMnet; PMID 14703513, 16914100, 18272581, 19153595, 20604809, 25070846, 27992402, 9566918]
Irf7 (Interferon regulatory factor 7) acts on [this gene product] [ELM, HINT, HPRD, InnateDB, Macrophage, REACH; PMID 10893229, 15743772, 11162841, 15664995, 18617992, 9660935, 27548204]
Mavs (Mitochondrial antiviral-signaling protein) activates (majority of sources) or inhibits [this gene product] [HINT, HPRD, InnateDB, Macrophage, REACH, SIGNOR, Wang; PMID 16153868, 21903422, 25636800, 27302953, 33110251, 17020950, 22750291]
Akt3 (RAC-gamma serine/threonine-protein kinase) acts on [this gene product] [PhosphoSite, REACH, Sparser; PMID 10920266, 17526488, 31882361, 9463386, 33710283, 33976210]
Sting1 (Stimulator of interferon genes protein) activates [this gene product] [HINT, InnateDB, Sparser, Wang; PMID 18818105, 24622840, 27302953, 22394562, 31980485]
Ticam1 (TIR domain-containing adapter molecule 1) activates [this gene product] [HINT, HPRD, InnateDB, KEGG, Sparser, Wang; PMID 14739303, 27302953, 12471095, 16281057, 29786074]
Isg15 (Ubiquitin-like protein ISG15) acts on [this gene product] [HINT, REACH; PMID 15764595, 20357099, 32726803, 20035788]
Rigi (Antiviral innate immune response receptor RIG-I) activates [this gene product] [HINT, InnateDB, REACH, Sparser, Wang; PMID 16153868, 20357099, 26811330, 28346439]
Stk4 (Serine/threonine-protein kinase 4) acts on [this gene product] [PhosphoSite, REACH, Sparser; PMID 29597279, 31225446, 32174922]
Gsk3a (Glycogen synthase kinase-3 alpha) acts on [this gene product] [PhosphoSite; PMID 23685991, 29358709]
Map3k2 acts on [this gene product] [PhosphoSite, REACH, Sparser; PMID 31871860, 32203193]
Map3k8 (Mitogen-activated protein kinase kinase kinase 8) acts on [this gene product] [PhosphoSite; PMID 20511230, 24275658]
Pin1 (Peptidyl-prolyl cis-trans isomerase NIMA-interacting 1) inhibits [this gene product] [HINT, InnateDB, KEGG, SIGNOR, Wang; PMID 16699525, 19265157]
Pin1rt1 inhibits [this gene product] [HINT, InnateDB, KEGG, SIGNOR, Wang; PMID 16699525, 19265157]
Ticam2 (TIR domain-containing adapter molecule 2) acts on [this gene product] [HPRD, Sparser; PMID 14517278, 29786074]
Abl1 (Tyrosine-protein kinase ABL1) activates [this gene product] [PhosphoSite, REACH, SIGNOR; PMID 30842273]
Abl2 activates [this gene product] [PhosphoSite, SIGNOR; PMID 30842273]
Dhx58 (ATP-dependent RNA helicase DHX58) inhibits [this gene product] [Macrophage; PMID 17020950]
Dusp10 (Dual specificity protein phosphatase 10) inhibits [this gene product] [SIGNOR; PMID 26305722]
Glrx (Glutaredoxin-1) activates [this gene product] [SPIKE; PMID 18309294]
Gsk3b (Glycogen synthase kinase-3 beta) activates [this gene product] [PhosphoSite, SIGNOR; PMID 23685991]
Kpna2 (Importin subunit alpha-1) activates [this gene product] [SIGNOR; PMID 32979938]
Mapk8 activates [this gene product] [InnateDB, PhosphoSite, RLIMS-P, SIGNOR, iPTMnet; PMID 19153595]
Mapk9 (Mitogen-activated protein kinase 9) acts on [this gene product] [InnateDB, iPTMnet; PMID 19153595]
Nsd3 activates [this gene product] [SIGNOR; PMID 29101251]
Pias4 (E3 SUMO-protein ligase PIAS4) inhibits [this gene product] [HPRD, InnateDB, SPIKE, Wang; PMID 15251447]
Ppm1a (Protein phosphatase 1A) inhibits [this gene product] [SIGNOR; PMID 27419230]
Ppp2ca (Serine/threonine-protein phosphatase 2A catalytic subunit alpha isoform) inhibits [this gene product] [SIGNOR; PMID 24726876]
Prkdc (DNA-dependent protein kinase catalytic subunit) activates [this gene product] [PhosphoSite, SIGNOR, iPTMnet; PMID 11867762]
Pten (Phosphatidylinositol 3,4,5-trisphosphate 3-phosphatase and dual-specificity protein phosphatase PTEN) activates [this gene product] [SIGNOR; PMID 32394474]
Rbck1 (RanBP-type and C3HC4-type zinc finger-containing protein 1) inhibits [this gene product] [InnateDB, SIGNOR; PMID 18711448]
Rela (Transcription factor p65) activates [this gene product] [HPRD, Wang; PMID 14557267]
Src (Proto-oncogene tyrosine-protein kinase Src) activates [this gene product] [SIGNOR; PMID 35468896]
Tlr3 (Toll-like receptor 3) activates [this gene product] [REACH, Sparser, Wang; PMID 28159912]
Trim26 (Tripartite motif-containing protein 26) inhibits [this gene product] [SIGNOR; PMID 25763818]
Zbp1 acts on [this gene product] [KEGG, Macrophage, Wang; PMID 17618271]
Signalling regulators without a cited paper, each activates [this gene product]: Bub1, Camkk1, Epha3, Gm42878, Ikbkg, Mapkapk5, Pak1, Prkcz, Ptk6, Rps6ka5, Stk16, Tgfbr2, Tyk2 [Wang]; Cdk4, Cdk5, Csnk1e, Prkaca, Rps6ka1, Rps6kb1, Stk40, Wee1 [PhosphoNetworks, Wang]
Signalling regulators without a cited paper, each acts on [this gene product]: Camk2a [iPTMnet]
Signalling regulators without a cited paper, each inhibits [this gene product]: Cyld [Wang]
E2f1 (Transcription factor E2F1) represses transcription of [this gene product] [ExTRI, GEREDB, NTNU.Curated, Pavlidis2021, TFactS, TRRUST, DoRothEA confidence A; PMID 19826915, 21225257, 22464952, 24535579]
Sp1 induces transcription of [this gene product] [ExTRI, NTNU.Curated; PMID 22307793, 22464952]
Ahr induces transcription of [this gene product] [Pavlidis2021; PMID 17900530]
Cdh8 (Cadherin-8) induces transcription of [this gene product] [SIGNOR; PMID 17938208]
Irf4 (Interferon regulatory factor 4) represses transcription of [this gene product] [TRRUST, DoRothEA confidence D; PMID 19955181]
Lyar (Cell growth-regulating nucleolar protein) represses transcription of [this gene product] [GOA; PMID 31413131]
Myc (Myc proto-oncogene protein) induces transcription of [this gene product] [DoRothEA-A, HTRI, HTRIdb, RegNetwork, TRED, DoRothEA confidence A; PMID 12695333]
Nrf1 (Nuclear respiratory factor 1) induces transcription of [this gene product] [ExTRI, NTNU.Curated; PMID 22464952]
Sp3 (Transcription factor Sp3) induces transcription of [this gene product] [ExTRI, NTNU.Curated, RegNetwork, TRED, DoRothEA confidence D; PMID 22464952]
Znf143 (Zinc finger protein 143) induces transcription of [this gene product] [ExTRI, NTNU.Curated; PMID 11724783]
Ubiquitination at Lys70 by Trim26 [SIGNOR; PMID 25763818]
Phosphorylation at Thr75 by Stk4 [PhosphoSite, REACH, Sparser; PMID 29597279, 31225446, 32174922]
Ubiquitination at Lys87 by Trim26 [SIGNOR; PMID 25763818]
Dephosphorylation at Ser97 by Pten [SIGNOR; PMID 32394474]
Phosphorylation at Tyr107 by Src [SIGNOR; PMID 35468896]
Phosphorylation at Ser123 by Gsk3b [PhosphoSite]; Gsk3a [PhosphoSite]; Map3k8 [PhosphoSite]
Phosphorylation at Ser135 by Prkdc [PhosphoSite, SIGNOR; PMID 11867762]
Phosphorylation at Ser171 by Map3k2 [PhosphoSite, REACH, Sparser; PMID 31871860, 32203193]; Mapk8 [PhosphoSite, RLIMS-P, SIGNOR; PMID 19153595]; Tbk1 [PhosphoSite]; Mapk3 [PhosphoSite]; Gsk3b [PhosphoSite]; Gsk3a [PhosphoSite]; Map3k8 [PhosphoSite]
Phosphorylation at Ser378 by Ikbke [BEL-Large-Corpus, KEA, SIGNOR; PMID 14703513, 17526488, 9463386, 15212693, 18440553]; Tbk1 [KEA, PhosphoSite, SIGNOR, phosphoELM; PMID 14703513, 17526488, 9463386, 18440553]; Akt3 [PhosphoSite, REACH, Sparser; PMID 31882361, 33710283, 33976210]
Phosphorylation at Ser379 by Tbk1 [PhosphoSite, REACH, SIGNOR, Sparser, phosphoELM; PMID 18440553, 23746807, 27548204, 29800227, 31882361, 33476576, 33976210, 14703513, 17526488]; Ikbke [PhosphoSite, SIGNOR, Sparser, phosphoELM; PMID 18440553, 29800227, 14703513]; Src [SIGNOR; PMID 35468896]
Phosphorylation at Ser388 by Tbk1 [PhosphoSite, REACH, RLIMS-P, SIGNOR, Sparser; PMID 18440553, 19211767, 20532218, 22750291, 22904301, 24549848, 28159912, 29800227, 33476576, 33640867, 33710283]; Ikbke [PhosphoSite, REACH, SIGNOR, Sparser; PMID 18440553, 20532218, 24722368, 29800227]; Ikbkb [PhosphoSite]
Phosphorylation at Ser390 by Tbk1 [SIGNOR; PMID 18440553]; Ikbke [SIGNOR; PMID 18440553]
Phosphorylation at Ser394 by Tbk1 [SIGNOR; PMID 18440553]; Ikbke [SIGNOR; PMID 18440553]
Phosphorylation at Thr396 by Tbk1 [PhosphoSite, SIGNOR; PMID 18440553]; Ikbke [SIGNOR; PMID 18440553]; Ikbkb [PhosphoSite]
Phosphorylation at Ser397 by Tbk1 [SIGNOR; PMID 18440553]; Ikbke [SIGNOR; PMID 18440553]
Binding partners, no direction known: C7 [KEGG]; Cd80 [KEGG]; Cd86 [KEGG]; Cmpk1 [KEGG]; Cxcl9 [KEGG]; Grip1 [HPRD, Lit-BM-17, SPIKE; PMID 16362036]; Hsp90aa1 [HINT, InnateDB, Lit-BM-17; PMID 16394098, 20628368]; Ifne [KEGG]; Ifnk [KEGG]; [this gene product] [BioGRID, DIP, HINT, HPRD, InnateDB, IntAct; PMID 21782231, 23675467, 23951545, 24016850, 26456228, 27956528, 30770245, 31308089, 18725644, 19416887, 22728658, 23746807, 10082512, 11940575, 14555995, 14555996, 17560375, 17574024, 19854139, 20581830, 20604809, 21596780, 27302953, 32476569, 32726803, 32826280, 34084167, 12473110, 11318879, 16306043, 16641293, 17540767, 18068231, 18272195, 18948594, 19881509, 20418377, 20724660, 21102435, 21278351, 22394562, 24185615, 15841462, 16301520, 19454348, 20403326, 22000020]; Irf5 [HPRD, InnateDB, Macrophage, SPIKE; PMID 11303025, 12138184, 12600985, 16189514]; Mboat7 [KEGG]; Ppib [HPRD, InnateDB; PMID 15764595]; Prdx1 [HPRD, SPIKE; PMID 16189514]; Riok3 [InnateDB, IntAct; PMID 24807708]; Serpinb2 [HPRD, SPIKE; PMID 12883638, 16189514]; Sgta [InnateDB, Lit-BM-17; PMID 21988832]; Tank [HINT, InnateDB; PMID 17327220, 21419663]; Trim21 [BioGRID, HINT, InnateDB; PMID 22479513, 18641315, 19265157]

Target: Irf3
Identifier: P70671
Protein name: Interferon regulatory factor 3